MapMan bin: RNA biosynthesis > transcriptional regulation > transcription factor (DPB3)
Species: Manihot esculenta
Database: MapMan bin assignment (MapMan store resource 540)
Identifier: 15.5.47
Parent bin: RNA biosynthesis > transcriptional regulation

Genes assigned to this bin (2):
- LOC110612883 (protein FAM133B)
- LOC110628830 (dr1-associated corepressor)
